A KEGG organism pathway
Organism: Charadrius vociferus (killdeer) (Eukaryotes > Animals > Birds > other Neoaves)
Derived from the reference map by orthology, which does not show that the pathway is active here.

[Reaction sequence 1]
(1) 2-Oxoglutarate + Enzyme N6-(lipoyl)lysine => [Dihydrolipoyllysine-residue succinyltransferase] S-succinyldihydrolipoyllysine. 2-Oxoglutarate + Thiamin diphosphate <=> 3-Carboxy-1-hydroxypropyl-ThPP + CO2 (R00621, EC 1.2.4.2). Catalysed by 2-oxoglutarate dehydrogenase E1 component: OGDHL (104293535), OGDH (104282135). Then: 3-Carboxy-1-hydroxypropyl-ThPP + Enzyme N6-(lipoyl)lysine <=> [Dihydrolipoyllysine-residue succinyltransferase] S-succinyldihydrolipoyllysine + Thiamin diphosphate (R03316, EC 1.2.4.2). Catalysed by 2-oxoglutarate dehydrogenase E1 component: OGDHL, OGDH. Alternatively: 2-Oxoglutarate + Enzyme N6-(lipoyl)lysine <=> [Dihydrolipoyllysine-residue succinyltransferase] S-succinyldihydrolipoyllysine + CO2 (R01700, EC 1.2.4.2). Catalysed by 2-oxoglutarate dehydrogenase E1 component: OGDHL, OGDH.
(2) [Dihydrolipoyllysine-residue succinyltransferase] S-succinyldihydrolipoyllysine <=> Succinyl-CoA + Enzyme N6-(dihydrolipoyl)lysine. Succinyl-CoA + Enzyme N6-(dihydrolipoyl)lysine <=> CoA + [Dihydrolipoyllysine-residue succinyltransferase] S-succinyldihydrolipoyllysine (R02570, EC 2.3.1.61). Catalysed by 2-oxoglutarate dehydrogenase E2 component (dihydrolipoamide succinyltransferase): DLST (104288259).
(3) Enzyme N6-(dihydrolipoyl)lysine <=> Enzyme N6-(lipoyl)lysine. Enzyme N6-(dihydrolipoyl)lysine + NAD+ <=> Enzyme N6-(lipoyl)lysine + NADH + H+ (R07618, EC 1.8.1.4). Catalysed by dihydrolipoyl dehydrogenase: DLD (104291611).
(4) Succinyl-CoA <=> Succinate. GTP + Succinate + CoA <=> GDP + Orthophosphate + Succinyl-CoA (R00432, EC 6.2.1.4). Catalysed by succinyl-CoA synthetase alpha subunit: SUCLG1 (104284248); succinyl-CoA synthetase beta subunit: SUCLA2 (104281589), SUCLG2 (104285194). Alternatively: ITP + Succinate + CoA <=> IDP + Orthophosphate + Succinyl-CoA (R00727, EC 6.2.1.4). Catalysed by succinyl-CoA synthetase alpha subunit: SUCLG1; succinyl-CoA synthetase beta subunit: SUCLA2, SUCLG2.
(5) Succinate <=> Fumarate. Quinone + Succinate <=> Hydroquinone + Fumarate (R02164, EC 1.3.5.1). Catalysed by succinate dehydrogenase (ubiquinone) flavoprotein subunit: SDHA (104286800); succinate dehydrogenase (ubiquinone) iron-sulfur subunit: SDHB (104282018); succinate dehydrogenase (ubiquinone) cytochrome b560 subunit: SDHC (104282689); succinate dehydrogenase (ubiquinone) membrane anchor subunit: SDHD (104284182).
(6) Fumarate <=> (S)-Malate. (S)-Malate <=> Fumarate + H2O (R01082, EC 4.2.1.2). Catalysed by fumarate hydratase, class II: FH (104286810).
(7) (S)-Malate <=> Oxaloacetate. (S)-Malate + NAD+ <=> Oxaloacetate + NADH + H+ (R00342, EC 1.1.1.37). Catalysed by malate dehydrogenase: MDH1 (104285636); malate dehydrogenase: MDH2 (104286591).

[Reaction sequence 2]
(1) Pyruvate + Thiamin diphosphate => 2-(alpha-Hydroxyethyl)thiamine diphosphate. Pyruvate + Thiamin diphosphate <=> 2-(alpha-Hydroxyethyl)thiamine diphosphate + CO2 (R00014, EC 1.2.4.1). Catalysed by pyruvate dehydrogenase E1 component subunit alpha: PDHA1 (104286246); pyruvate dehydrogenase E1 component subunit beta: PDHB (104293074).
(2) 2-(alpha-Hydroxyethyl)thiamine diphosphate + Enzyme N6-(lipoyl)lysine <=> [Dihydrolipoyllysine-residue acetyltransferase] S-acetyldihydrolipoyllysine + Thiamin diphosphate (R03270, EC 1.2.4.1). Catalysed by pyruvate dehydrogenase E1 component subunit alpha: PDHA1; pyruvate dehydrogenase E1 component subunit beta: PDHB.
(3) [Dihydrolipoyllysine-residue acetyltransferase] S-acetyldihydrolipoyllysine <=> Acetyl-CoA + Enzyme N6-(dihydrolipoyl)lysine. Acetyl-CoA + Enzyme N6-(dihydrolipoyl)lysine <=> CoA + [Dihydrolipoyllysine-residue acetyltransferase] S-acetyldihydrolipoyllysine (R02569, EC 2.3.1.12). Catalysed by pyruvate dehydrogenase E2 component (dihydrolipoyllysine-residue acetyltransferase): DLAT (104284180).
Alternative to steps 1-3: Pyruvate => Acetyl-CoA. Pyruvate + CoA + NAD+ <=> Acetyl-CoA + CO2 + NADH + H+ (R00209, EC 1.2.1.104). Catalysed by pyruvate dehydrogenase E1 component subunit alpha: PDHA1; pyruvate dehydrogenase E1 component subunit beta: PDHB; dihydrolipoyl dehydrogenase: DLD; pyruvate dehydrogenase E2 component (dihydrolipoyllysine-residue acetyltransferase): DLAT.
(4) Enzyme N6-(dihydrolipoyl)lysine <=> Enzyme N6-(lipoyl)lysine. Reaction R07618 (DLD), as in step 3 of reaction sequence 1.

[Reaction sequence 3 (genes listed for only part of it)]
(1) Acetyl-CoA + Oxaloacetate <=> Citrate. Reaction R00351. No gene is listed for this step.
(2) Citrate <=> Isocitrate. Citrate <=> cis-Aconitate + H2O (R01325, EC 4.2.1.3). Catalysed by aconitate hydratase: ACO1 (104286651), ACO2 (104295522). Then: Isocitrate <=> cis-Aconitate + H2O (R01900, EC 4.2.1.3). Catalysed by aconitate hydratase: ACO1, ACO2. Alternatively: Citrate <=> Isocitrate (R01324, EC 4.2.1.3). Catalysed by aconitate hydratase: ACO1, ACO2.
(3) Isocitrate => 2-Oxoglutarate. Isocitrate + NADP+ <=> Oxalosuccinate + NADPH + H+ (R01899, EC 1.1.1.42). Catalysed by isocitrate dehydrogenase: 104287510, IDH1 (104291016). Then: Oxalosuccinate <=> 2-Oxoglutarate + CO2 (R00268, EC 1.1.1.42). Catalysed by isocitrate dehydrogenase: 104287510, IDH1. Alternatively: Isocitrate + NADP+ <=> 2-Oxoglutarate + CO2 + NADPH + H+ (R00267, EC 1.1.1.42). Catalysed by isocitrate dehydrogenase: 104287510, IDH1. Alternatively: Isocitrate + NAD+ <=> 2-Oxoglutarate + CO2 + NADH + H+ (R00709, EC 1.1.1.41). Catalysed by isocitrate dehydrogenase (NAD+): IDH3A (104287983), IDH3B (104286983).
(4) 2-Oxoglutarate + Enzyme N6-(lipoyl)lysine => [Dihydrolipoyllysine-residue succinyltransferase] S-succinyldihydrolipoyllysine. Reaction R00621 (OGDHL, OGDH), as in step 1 of reaction sequence 1. Then: Reaction R03316 (OGDHL, OGDH), as in step 1 of reaction sequence 1. Alternatively: Reaction R01700 (OGDHL, OGDH), as in step 1 of reaction sequence 1.
(5) [Dihydrolipoyllysine-residue succinyltransferase] S-succinyldihydrolipoyllysine <=> Succinyl-CoA + Enzyme N6-(dihydrolipoyl)lysine. Reaction R02570 (DLST), as in step 2 of reaction sequence 1.
(6) Enzyme N6-(dihydrolipoyl)lysine <=> Enzyme N6-(lipoyl)lysine. Reaction R07618 (DLD), as in step 3 of reaction sequence 1.
(7) Succinyl-CoA <=> Succinate. Reaction R00432 (SUCLG1, SUCLA2, SUCLG2), as in step 4 of reaction sequence 1. Alternatively: Reaction R00727 (SUCLG1, SUCLA2, SUCLG2), as in step 4 of reaction sequence 1.
(8) Succinate <=> Fumarate. Reaction R02164 (SDHA, SDHB, SDHC, SDHD), as in step 5 of reaction sequence 1.
(9) Fumarate <=> (S)-Malate. Reaction R01082 (FH), as in step 6 of reaction sequence 1.
(10) (S)-Malate <=> Oxaloacetate. Reaction R00342 (MDH1, MDH2), as in step 7 of reaction sequence 1.

[Further reactions]
Acetyl-CoA + Oxaloacetate <=> Citrate. ATP + Citrate + CoA <=> ADP + Orthophosphate + Acetyl-CoA + Oxaloacetate (R00352, EC 2.3.3.8). Catalysed by ATP citrate (pro-S)-lyase: ACLY (104294778).
Oxaloacetate => Phosphoenolpyruvate. GTP + Oxaloacetate <=> GDP + Phosphoenolpyruvate + CO2 (R00431, EC 4.1.1.32). Catalysed by phosphoenolpyruvate carboxykinase (GTP): PCK1 (104293925).
Oxaloacetate => Phosphoenolpyruvate. ITP + Oxaloacetate <=> IDP + Phosphoenolpyruvate + CO2 (R00726, EC 4.1.1.32). Catalysed by phosphoenolpyruvate carboxykinase (GTP): PCK1.

[Other genes on the map]
PDHX (104287716): pyruvate dehydrogenase protein X component, mitochondrial [K13997]

This pathway is Citrate cycle (TCA cycle) - Charadrius vociferus (killdeer).
KEGG pathway cvf00020
Class: Metabolism > Carbohydrate metabolism

[Modules complete in this genome]
Citrate cycle, second carbon oxidation, 2-oxoglutarate => oxaloacetate (M00011)
Gluconeogenesis, oxaloacetate => fructose-6P (M00003)
Pyruvate oxidation, pyruvate => acetyl-CoA (M00307)
